A KEGG organism pathway
Organism: Hydra vulgaris (swiftwater hydra) (Eukaryotes > Animals > other Eumetazoa > Cnidarians)
Derived from the reference map by orthology, which does not show that the pathway is active here.

Genes:
LOC100200293 (100200293): single-stranded DNA-binding protein, mitochondrial isoform X1 [K03111]
LOC100201848 (100201848): ribonuclease H1 isoform X1 [K03469; EC 3.1.26.4]
LOC100196971 (100196971): replication protein A 70 kDa DNA-binding subunit isoform X1 [K07466]
LOC100204143 (100204143): proliferating cell nuclear antigen [K04802]
LOC100201305 (100201305): DNA replication ATP-dependent helicase/nuclease DNA2 isoform X2 [K10742; EC 5.6.2.3, 3.1.-.-]
LOC100200434 (100200434): flap endonuclease 1 [K04799; EC 3.1.-.-]
LOC100206246 (100206246): DNA ligase 1 isoform X1 [K10747; EC 6.5.1.1, 6.5.1.6, 6.5.1.7]
LOC100213709 (100213709): DNA polymerase alpha catalytic subunit isoform X1 [K02320; EC 2.7.7.7]
LOC100205360 (100205360): DNA polymerase alpha subunit B isoform X1 [K02321]
LOC100206443 (100206443): DNA primase small subunit isoform X1 [K02684; EC 2.7.7.102]
LOC100209731 (100209731): DNA primase large subunit isoform X1 [K02685]
LOC100200641 (100200641): DNA polymerase delta catalytic subunit isoform X1 [K02327; EC 2.7.7.7]
LOC100214471 (100214471): DNA polymerase delta subunit 2 isoform X1 [K02328]
LOC100207477 (100207477): DNA polymerase epsilon catalytic subunit A isoform X1 [K02324; EC 2.7.7.7]
LOC100197376 (100197376): DNA polymerase epsilon subunit 2 isoform X1 [K02325; EC 2.7.7.7]
LOC100213235 (100213235): DNA polymerase epsilon subunit 3 isoform X1 [K02326; EC 2.7.7.7]
LOC100205115 (100205115): DNA replication licensing factor mcm2 [K02540; EC 5.6.2.3]
LOC100198097 (100198097): DNA replication licensing factor MCM3 isoform X1 [K02541; EC 5.6.2.3]
LOC100202591 (100202591): DNA replication licensing factor mcm4-A isoform X1 [K02212; EC 5.6.2.3]
LOC100203585 (100203585): DNA replication licensing factor mcm5-A isoform X1 [K02209; EC 5.6.2.3]
LOC100207846 (100207846): zygotic DNA replication licensing factor mcm6-B isoform X1 [K02542; EC 5.6.2.3]
LOC100205636 (100205636): DNA replication licensing factor mcm7-B isoform X1 [K02210; EC 5.6.2.3]
LOC100214070 (100214070): replication protein A 32 kDa subunit isoform X1 [K10739]
LOC100208760 (100208760): replication protein A 14 kDa subunit [K10740]
rfc1 (100190918): replication factor C large subunit [K10754]
LOC100199898 (100199898): replication factor C subunit 2 isoform X1 [K10755]
LOC100205184 (100205184): replication factor C subunit 4 isoform X1 [K10755]
LOC100206290 (100206290): replication factor C subunit 3 [K10756]
LOC100208083 (100208083): replication factor C subunit 5 isoform X1 [K10756]
LOC101236243 (101236243): replication factor C subunit 5-like [K10756]
LOC100199692 (100199692): ribonuclease H2 subunit A [K10743; EC 3.1.26.4]
LOC100207504 (100207504): ribonuclease H2 subunit B isoform X1 [K10744]
LOC101234659 (101234659): ribonuclease H2 subunit C [K10745]

Name of this pathway: DNA replication - Hydra vulgaris (swiftwater hydra)
KEGG pathway hmg03030
Class: Genetic Information Processing > Replication and repair

A complex network of interacting proteins and enzymes is required for DNA replication. Generally, DNA replication follows a multistep enzymatic pathway. At the DNA replication fork, a DNA helicase (DnaB or MCM complex) precedes the DNA synthetic machinery and unwinds the duplex parental DNA in cooperation with the SSB or RPA. On the leading strand, replication occurs continuously in a 5 to 3 direction, whereas on the lagging strand, DNA replication occurs discontinuously by synthesis and joining of short Okazaki fragments. In prokaryotes, the leading strand replication apparatus consists of a DNA polymerase (pol III core), a sliding clamp (beta), and a clamp loader (gamma delta complex). The DNA primase (DnaG) is needed to form RNA primers. Normally, during replication of the lagging-strand DNA template, an RNA primer is removed either by an RNase H or by the 5 to 3 exonuclease activity of DNA pol I, and the DNA ligase joins the Okazaki fragments. In eukaryotes, three DNA polymerases (alpha, delta, and epsilon) have been identified. DNA primase forms a permanent complex with DNA polymerase alpha. PCNA and RFC function as a clamp and a clamp loader. FEN 1 and RNase H1 remove the RNA from the Okazaki fragments and DNA ligase I joins the DNA.
